Drought escape (DE) via ABA-dependent pathway

Organism: Cucumis sativus
Source: Plant Reactome R-CSA-9928995

Inferred computationally, by protein orthology, from the curated rice pathway; names of forms and residue numbers follow that pathway's proteins.

Parent pathway: Mild drought

Steps (the source gives no order; links and order are inferred where one step's product is used by another):

(1) Expression of bZIP23 (ABA-dependent)
Outputs: Homologues of OsAREB8
Takes place in: nucleoplasm
Where:
  Homologues of OsAREB8 = any of LOC101203950, LOC101223043
Next: step 2

(2) Expression of TOC1 (ABA-dependent)
Outputs: LOC101220107
Takes place in: nucleoplasm
Activators (+): Homologues of OsAREB8

(3) Expression of Ehd2 (ABA-dependent)
Outputs: Csa_7G387730
Takes place in: nucleoplasm

(4) Expression of PhyB (ABA-dependent)
Outputs: LOC101212197
Takes place in: nucleoplasm
Negative regulators: ABA
Where:
  ABA = (+)-abscisate

Participating genes (5): Csa_7G387730, LOC101203950, LOC101212197, LOC101220107, LOC101223043